Polypeptide chain elongation in Oryctolagus cuniculus

Class: Protein biosynthesis. Proteins placed by automatic annotation (unreviewed entries).

Member: protein-synthesizing GTPase (EC 3.6.5.3). Genes: GFM1 (G1T5N5)
  GTP + H2O = GDP + phosphate + H(+) [RHEA:19669]
